MapMan bin: Coenzyme metabolism > tetrahydrofolate metabolism > tetrahydrofolate deformylase (PURU)
Species: Triticum dicoccoides
Database: MapMan bin assignment (PLAZA 5.0)
Identifier: 7.5.9
Parent bin: Coenzyme metabolism > tetrahydrofolate metabolism

Genes assigned to this bin (2):
- LOC119304307 (formyltetrahydrofolate deformylase 1, mitochondrial-like)
- TRIDC4BG061980
